Organism: Homo sapiens

Components:
1. NCKAP5 (Nck-associated protein 5, UniProt O14513)
2. KIF3C (Kinesin-like protein KIF3C, UniProt O14782)
3. KIF3B (Kinesin-like protein KIF3B, UniProt O15066)
4. CAMSAP1 (Calmodulin-regulated spectrin-associated protein 1, UniProt Q5T5Y3)
5. LYG1 (Lysozyme g-like protein 1, UniProt Q8N1E2)
6. KIFAP3 (Kinesin-associated protein 3, UniProt Q92845)
7. KIF3A (Kinesin-like protein KIF3A, UniProt Q9Y496)
8. MFHAS1 (Malignant fibrous histiocytoma-amplified sequence 1, UniProt Q9Y4C4)

hu.MAP: huMAP3_10422.1
Evidence: machine learning method evidence used in automatic assertion (ECO:0008004)

Complex: Predicted complex CAMSAP1-KIF3A-KIF3B-KIF3C and others
Complex Portal accession: CPX-17437